Organism: Roseovarius lutimaris. Proteins placed by automatic annotation (unreviewed entries).

Sub-pathway: (R)-lactate from methylglyoxal
Step 2 of 2: hydroxyacylglutathione hydrolase (EC 3.1.2.6). Genes: gloB (SAMN04487859_12053, A0A1I5FJL1)
  an S-(2-hydroxyacyl)glutathione + H2O = a 2-hydroxy carboxylate + glutathione + H(+) [RHEA:21864]

Pathway: methylglyoxal degradation (secondary metabolite metabolism) in Roseovarius lutimaris.
